Organism: Winogradskyella endarachnes. Proteins placed by automatic annotation (unreviewed entries).

Sub-pathway: malonyl-CoA from acetyl-CoA
Step 1 of 1: biotin carboxylase (EC 6.3.4.14). Genes: accC (GN138_11990, A0A6L6UB18)
  N(6)-biotinyl-L-lysyl-[protein] + hydrogencarbonate + ATP = N(6)-carboxybiotinyl-L-lysyl-[protein] + ADP + phosphate + H(+) [RHEA:13501]
Step 1 of 1: acetyl-CoA carboxytransferase (EC 2.1.3.15). Genes: accD (GN138_05535, A0A6L6UAG1), accA (GN138_14985, A0A6L6UBY8)
  N(6)-carboxybiotinyl-L-lysyl-[protein] + acetyl-CoA = N(6)-biotinyl-L-lysyl-[protein] + malonyl-CoA [RHEA:54728]

Not placed at a step:
Other members. Genes: accC (GN138_08280, A0A6L6UC04)

Pathway: malonyl-CoA biosynthesis (lipid metabolism) in Winogradskyella endarachnes.
